Organism: Penicillium arizonense. Proteins placed by automatic annotation (unreviewed entries).

Member: glycogen(starch) synthase (EC 2.4.1.11). Genes: PENARI_c002G04730 (A0A1F5LWC5)
  [(1->4)-alpha-D-glucosyl](n) + UDP-alpha-D-glucose = [(1->4)-alpha-D-glucosyl](n+1) + UDP + H(+) [RHEA:18549]
Other members. Genes: PENARI_c009G11851 (A0A1F5LHQ0), PENARI_c002G01938 (A0A1F5LV97)

Pathway: glycogen biosynthesis (glycan biosynthesis) in Penicillium arizonense.
